Lipopolysaccharide biosynthesis in Phocaeicola massiliensis B84634 = Timone 84634 = DSM 17679 = JCM 13223

Class: Bacterial outer membrane biogenesis. Proteins placed by automatic annotation (unreviewed entries).

Member: 3-deoxy-8-phosphooctulonate synthase (EC 2.5.1.55). Genes: HMPREF1534_01534 (U6RK32)
  D-arabinose 5-phosphate + phosphoenolpyruvate + H2O = 3-deoxy-alpha-D-manno-2-octulosonate-8-phosphate + phosphate [RHEA:14053]
